D-ribose degradation in Marchantia polymorpha subsp. ruderalis

Class: Carbohydrate metabolism. Proteins placed by automatic annotation (unreviewed entries).

Sub-pathway: D-ribose 5-phosphate from beta-D-ribopyranose
Step 2 of 2: ribokinase (EC 2.7.1.15). Genes: AXG93_2442s1030 (A0A176VCF2)
  D-ribose + ATP = D-ribose 5-phosphate + ADP + H(+) [RHEA:13697]
